Ubiquinone biosynthesis in Sporisorium graminicola

Class: Cofactor biosynthesis. Proteins placed by automatic annotation (unreviewed entries).

Member: 2-methoxy-6-polyprenyl-1,4-benzoquinol methylase (EC 2.1.1.201). Genes: COQ5 (EX895_006136, A0A4U7KMG6)
  a 2-methoxy-6-(all-trans-polyprenyl)benzene-1,4-diol + S-adenosyl-L-methionine = a 5-methoxy-2-methyl-3-(all-trans-polyprenyl)benzene-1,4-diol + S-adenosyl-L-homocysteine + H(+) [RHEA:28286]
Member: 3-demethylubiquinol 3-O-methyltransferase (EC 2.1.1.64); polyprenyldihydroxybenzoate methyltransferase (EC 2.1.1.114). Genes: COQ3 (EX895_005689, A0A4U7KNZ9)
  a 3-demethylubiquinol + S-adenosyl-L-methionine = a ubiquinol + S-adenosyl-L-homocysteine + H(+) [RHEA:44380]
  a 3-demethylubiquinone + S-adenosyl-L-methionine = a ubiquinone + S-adenosyl-L-homocysteine [RHEA:81215]
  a 3,4-dihydroxy-5-(all-trans-polyprenyl)benzoate + S-adenosyl-L-methionine = a 4-hydroxy-3-methoxy-5-(all-trans-polyprenyl)benzoate + S-adenosyl-L-homocysteine + H(+) [RHEA:44452]
Member: 4-hydroxybenzoate polyprenyltransferase (EC 2.5.1.39). Genes: EX895_004241 (A0A4U7KUF4)
  an all-trans-polyprenyl diphosphate + 4-hydroxybenzoate = a 4-hydroxy-3-(all-trans-polyprenyl)benzoate + diphosphate [RHEA:44504]
Member: 3-demethoxyubiquinol 3-hydroxylase (EC 1.14.99.60). Genes: COQ7 (EX895_003302, A0A4U7KT85)
  a 5-methoxy-2-methyl-3-(all-trans-polyprenyl)benzene-1,4-diol + AH2 + O2 = a 3-demethylubiquinol + A + H2O [RHEA:50908]
Member: 4-hydroxy-3-methoxy-5-polyprenylbenzoate decarboxylase (EC 4.1.1.130). Genes: COQ4 (EX895_002061, A0A4U7KWE9)
  a 4-hydroxy-3-methoxy-5-(all-trans-polyprenyl)benzoate + H(+) = a 2-methoxy-6-(all-trans-polyprenyl)phenol + CO2 [RHEA:81179]
